Amino acid metabolism > degradation > arginine > arginase
Chara braunii, MapMan bin assignment (PLAZA 5.0)

Identifier: 4.2.1.1
Parent bin: Amino acid metabolism > degradation > arginine

Genes assigned to this bin (1):
- CBR_g50887
